L-arginine degradation via ADI pathway in Pseudomonas reidholzensis

Class: Amino-acid degradation. Proteins placed by automatic annotation (unreviewed entries).

Sub-pathway: carbamoyl phosphate from L-arginine
Step 1 of 2: arginine deiminase (EC 3.5.3.6). Genes: arcA (CCOS865_04605, A0A383RYX5)
  L-arginine + H2O = L-citrulline + NH4(+) [RHEA:19597]
